# Amino acid metabolism > degradation > aromatic amino acid

Organism: Zoysia japonica ssp. nagirizaki
Source: MapMan bin assignment (PLAZA 5.0)

Amino acid metabolism > degradation > aromatic amino acid > aromatic-amino-acid aminotransferase (1):
Zjn_sc00011.1.g06060.1.sm.mkhc

Amino acid metabolism > degradation > aromatic amino acid > aromatic amino acid decarboxylase (13):
Zjn_sc00063.1.g02480.1.sm.mk, Zjn_sc00012.1.g08650.1.am.mk, Zjn_sc00003.1.g10260.1.am.mk, Zjn_sc00056.1.g01060.1.am.mk, Zjn_sc00071.1.g01710.1.am.mk, Zjn_sc00071.1.g01730.1.am.mk, Zjn_sc00071.1.g01700.1.am.mk, Zjn_sc00040.1.g01080.1.sm.mk, Zjn_sc00071.1.g01720.1.am.mk, Zjn_sc00063.1.g02500.1.sm.mk, Zjn_sc00063.1.g02510.1.am.mk, Zjn_sc00009.1.g10520.1.am.mk, Zjn_sc11069.1.g00010.1.am.mk

Amino acid metabolism > degradation > aromatic amino acid > tyrosine (8):
- Zjn_sc00017.1.g02920.1.sm.mkhc
- Zjn_sc00028.1.g00310.1.sm.mkhc
- Zjn_sc00045.1.g01460.1.sm.mkhc
- Zjn_sc00047.1.g00340.1.sm.mkhc
- Zjn_sc00086.1.g01840.1.sm.mkhc
- Zjn_sc00087.1.g00410.1.sm.mk
- Zjn_sc00092.1.g00350.1.sm.mkhc
- Zjn_sc00184.1.g00280.1.sm.mkhc

Identifier: 4.2.8
Parent bin: Amino acid metabolism > degradation
Child terms with annotated genes: Amino acid metabolism > degradation > aromatic amino acid > aromatic-amino-acid aminotransferase (1); Amino acid metabolism > degradation > aromatic amino acid > aromatic amino acid decarboxylase (13); Amino acid metabolism > degradation > aromatic amino acid > tyrosine (8)
